Organism: Capsicum annuum
Source: MapMan bin assignment (PLAZA 5.0)

Genes assigned to this bin (1):
- CAN.G261.10

MapMan bin: Protein homeostasis > ubiquitin-proteasome system > N-degron pathways > Arg/N-degron pathway > N-terminal modification > Nt-asparagine amidase (NTAN)
Identifier: 19.2.1.2.1.4
Parent bin: Protein homeostasis > ubiquitin-proteasome system > N-degron pathways > Arg/N-degron pathway > N-terminal modification
